Organism: Edolisoma coerulescens. Proteins placed by automatic annotation (unreviewed entries).

Sub-pathway: pyridoxine 5'-phosphate from D-erythrose 4-phosphate
Step 3 of 5: phosphoserine transaminase (EC 2.6.1.52). Genes: Psat1 (EDOCOE_R04439, A0A7K9NSQ5)
  O-phospho-L-serine + 2-oxoglutarate = 3-phosphooxypyruvate + L-glutamate [RHEA:14329]

Pathway: pyridoxine 5'-phosphate biosynthesis (cofactor biosynthesis) in Edolisoma coerulescens.
